UDP-alpha-D-xylose biosynthesis in Nonomuraea mesophila

Class: Nucleotide-sugar biosynthesis. Proteins placed by automatic annotation (unreviewed entries).

Other members. Genes: E1295_39930 (A0A4R5EDG6)
